Cdc20:Phospho-APC/C mediated degradation of Cyclin A

Organism: Drosophila melanogaster
Source: Reactome R-DME-174184; GO: anaphase-promoting complex-dependent catabolic process (GO:0031145)

Inferred computationally, by protein orthology, from the curated human pathway; names of forms and residue numbers follow that pathway's proteins.

Parent pathway: APC:Cdc20 mediated degradation of cell cycle proteins prior to satisfation of the cell cycle checkpoint

Evidence (PubMed): 15577895, 11285280

Steps in order:

Step 1: Association of Cyclin A with the APC/C
Cyclin A:phospho-Cdc2(Thr 161) complex + MCC:APC/C complex -> Cdc2:Cyclin A:MCC:APC/C complex
Compartment: cytosol
Where:
  Cyclin A:phospho-Cdc2(Thr 161) complex = complex of p-T161-CDK1 (Cdk1), CCNA
  p-T161-CDK1 (Cdk1): with O-phospho-L-threonine at 161
  CCNA = any of CycA(1-465)
  MCC:APC/C complex = complex of hBUBR1:hBUB3:MAD2*:CDC20 complex, phosphorylated anaphase promoting complex (APC/C)
  hBUBR1:hBUB3:MAD2*:CDC20 complex = complex of mad2, fzy, BUB3, Homologues of BUB1B
  Homologues of BUB1B = any of BUB1B (BubR1), BUB1B
  phosphorylated anaphase promoting complex (APC/C) = complex of ida, CDC27, Ghost homologue of CDC26, shtd, UBE2S (CG8188), APC4, Ghost homologue of ANAPC16, CDC23, Ghost homologue of ANAPC15, CDC16, eff, lmgA, mr, Ubc2(2-193), APC10, APC7, vih
  Cdc2:Cyclin A:MCC:APC/C complex = complex of Cyclin A:phospho-Cdc2(Thr 161) complex, MCC:APC/C complex
Evidence (PubMed): 10679238, 11285280
Follows, from another pathway: Binding of the MCC complex to the APC/C complex (in Inactivation of APC/C via direct inhibition of the APC/C complex)
Followed by: step 2

Step 2: Ubiquitination of Cyclin A by APC/C:Cdc20 complex
Cdc2:Cyclin A:MCC:APC/C complex + 4 ubiquitin -> multiubiquitinated Cyclin A associated with MCC:APC/C complex
Compartment: cytosol
Catalysed by: MCC:APC/C complex, ubiquitin-protein transferase activity (active unit: phosphorylated anaphase promoting complex (APC/C)) (EC 6.3.2.19)
Where:
  ubiquitin = any of UBI-P63E 12 (RpL40), Ubi-p5E(1-76), UBI-P63E 1, UBI-P63E 2, UBI-P63E 3, UBI-P63E 11 (RpS27A), RpS27A(77-152)
  multiubiquitinated Cyclin A associated with MCC:APC/C complex = complex of Cdc2:Cyclin A:MCC:APC/C complex, 4 ubiquitin
Evidence (PubMed): 11285280, 16413484
Follows, from another pathway: Binding of the MCC complex to the APC/C complex (in Inactivation of APC/C via direct inhibition of the APC/C complex)
Followed by: step 3

Step 3: Degradation multiubiquitinated Cyclin A
multiubiquitinated Cyclin A associated with MCC:APC/C complex -> 4 ubiquitin + p-T161-CDK1 (Cdk1) + MCC:APC/C complex
Compartment: cytosol
Catalysed by: 26S proteasome, endopeptidase activity
Where:
  26S proteasome = complex of 19S regulatory particle, 20S core particle
  19S regulatory particle = complex of 19S RP base, 19S RP lid
  19S RP base = complex of PSMC3:PSMC6, PSMC4:PSMC5, Rpn2, Rpn13, PSMC2:PSMC1:PSMD2
  PSMC3:PSMC6 = complex of Rpt5, Rpt4
  PSMC4:PSMC5 = complex of Rpt3, PSMC5 (Rpt6)
  PSMC2:PSMC1:PSMD2 = complex of Rpn1, PSMC2:PSMC1
  PSMC2:PSMC1 = complex of PSMC1 (Rpt2), Rpt1
  19S RP lid = complex of Rpn12, 19S RP lid particle 2
  19S RP lid particle 2 = complex of 19S RP Lid Module 1, 19S RP lid particle 3
  19S RP Lid Module 1 = complex of PSMD7:PSMD12:PSMD13:PSMD14, Rpn6
  PSMD7:PSMD12:PSMD13:PSMD14 = complex of Rpn8, Rpn5, PSMD14 (Rpn11), Rpn9
  19S RP lid particle 3 = complex of Rpn3, Rpn7, Ghost homologue of SEM1
  20S core particle = complex of 2 20S CP inner ring, 2 20S CP outer ring
  20S CP inner ring = complex of Prosbeta3, Prosbeta7(46-264), Prosbeta1(35-239), Prosbeta2(44-277), Prosbeta5(60-263), Ghost homologue of PSMB1, Prosbeta4
  20S CP outer ring = complex of Prosalpha7, Prosalpha1, Prosalpha2, Prosalpha6, Prosalpha3, Prosalpha5, Homologues of PSMA7
  Homologues of PSMA7 = any of Prosalpha4, Prosalpha4T1, Prosalpha4T2
Evidence (PubMed): 11285280
Leads on, in another pathway, to: Activation of APC/C:Cdc20 by dissociation of Cdc20:phospho-APC/C from Cdc20:phospho-APC/C:Mad2:Bub3:BubR1 (in APC/C:Cdc20 mediated degradation of mitotic proteins)

Genes (57): APC10, APC4, APC7, Bub1, Bub3, BubR1, CG8188, Cdc16, Cdc23, Cdc27, Cdk1, CycA, Prosalpha1, Prosalpha2, Prosalpha3, Prosalpha4, Prosalpha4T1, Prosalpha4T2, Prosalpha5, Prosalpha6, Prosalpha7, Prosbeta1, Prosbeta2, Prosbeta3, Prosbeta4, Prosbeta5, Prosbeta7, RpL40, RpS27A, Rpn1, Rpn11, Rpn12, Rpn13, Rpn2, Rpn3, Rpn5, Rpn6, Rpn7, Rpn8, Rpn9, Rpt1, Rpt2, Rpt3, Rpt4, Rpt5, Rpt6, Ubc2, Ubi-p5E, Ubi-p63E, eff, fzy, ida, lmgA, mad2, mr, shtd, vih